A KEGG organism pathway
Organism: Tribolium castaneum (red flour beetle) (Eukaryotes > Animals > Insects > Coleoptera)
Derived from the reference map by orthology, which does not show that the pathway is active here.

## Interactions and regulation (reference wiring, genes placed by orthology)
* Key: -> activation, -| inhibition, => induced expression, =| repressed expression, --- binding, -+- dissociation, ..> indirect effect, -/- lost interaction, ... state change.
* dco phosphorylates per
* per -> the complex of tim + dco + per
* the complex of tim + dco + per ... the complex of dco + per + tim
* the complex of dco + per + tim ... the complex of dco + per
* the complex of dco + per -| the complex of cyc + Clk
* the complex of cyc + Clk => per; cwo; vri; Pdp1; tim
* Pdp1 => Clk; cyc
* vri =| Clk; cyc
* tim -> the complex of tim + dco + per
* the complex of 661329 [LSM12] + 660366 [ATXN2] + 103315223 [TYF] -> per (indirect effect)
* sgg phosphorylates tim

## Genes
* dco (661388): casein kinase I isoform delta-A [K08960; EC 2.7.11.1]
* per (659015): period [K02633]
* 661329: protein LSM12 homolog A [K23643]
* 660366: ataxin-2 homolog [K23625]
* 103315223: putative mediator of RNA polymerase II transcription subunit 26 [K23644]
* tim (657878): timeless [K12074]
* Clk (655469): clock [K02223; EC 2.3.1.48]
* cyc (655516): CYCLE [K02296]
* cwo (100141592): hairy/enhancer-of-split related with YRPW motif-like protein [K27237]
* vri (660017): uncharacterized LOC660017 [K12114]
* Pdp1 (655431): hepatic leukemia factor [K09057]
* sgg (664299): shaggy [K03083; EC 2.7.11.26]

This pathway is Circadian rhythm - fly - Tribolium castaneum (red flour beetle).
KEGG pathway tca04711
Class: Organismal Systems > Environmental adaptation

Circadian rhythm is an internal biological clock, which enables to sustain an approximately 24-hour rhythm in the absence of environmental cues. In the fruit fly Drosophila melanogaster, seven genes that contribute to the central clock function are known: period (per), timeless (tim), Clock (Clk), cycle (cyc), vrille (vri), double-time (dbt), and shaggy (sgg). The core of the circadian clock consists of molecular feedback loops where per and tim gene products (PER and TIM proteins) eventually turn off their own transcription. The CLK/CYC heterodimer activates transcription of per and tim genes, while the PER and TIM repressor proteins accumulate in the cytoplasm. After nuclear entry of PER and TIM, transcription is inhibited by direct binding of the PER/TIM heterodimer to the CLK/CYC heterodimer. This shutoff lasts until the PER and TIM proteins are degraded allowing a new round of transcription to occur.
